Terpenoid backbone biosynthesis in Prochlorococcus marinus str MIT 9312
Subsystem of EMBL GEMs Prochlorococcus marinus str MIT 9312, a genome-scale metabolic model of Prochlorococcus marinus str MIT 9312. It holds 3 reactions and 2 genes.
The model file names no subsystems; reactions are grouped by the subsystem or pathway that their identifiers have in BiGG, VMH, KEGG or MetaCyc, so a group may be only a fragment of its pathway.

1. 2C-methyl-D-erythritol 2,4 cyclodiphosphate dehydratase (MECDPDH_syn)
   2-C-methyl-D-erythritol 2,4-cyclodiphosphate + NADPH → 1-hydroxy-2-methyl-2-(E)-butenyl 4-diphosphate + H2O + NADP+  (cytosol)
   Genes: WP_011376232.1

2. 1-hydroxy-2-methyl-2-(E)-butenyl 4-diphosphate reductase (dmpp) (DMPPS_syn), EC 1.17.1.2
   H+ + 1-hydroxy-2-methyl-2-(E)-butenyl 4-diphosphate + NADPH → Dimethylallyl diphosphate + H2O + NADP+  (cytosol)
   Genes: WP_011375829.1

3. 1-hydroxy-2-methyl-2-(E)-butenyl 4-diphosphate reductase (ipdp) (IPDPS_syn), EC 1.17.1.2
   H+ + 1-hydroxy-2-methyl-2-(E)-butenyl 4-diphosphate + NADPH → H2O + Isopentenyl diphosphate + NADP+  (cytosol)
   Genes: WP_011375829.1

Genes: WP_011375829.1, WP_011376232.1